SBK1
Organism: Homo sapiens
Evidence: text mining, prediction, high-throughput screens or automatic expansion of pathway diagrams; not curated as such by hand
Identifier: Q52WX2
Protein name: Serine/threonine-protein kinase SBK1

Text-mined or predicted regulation:
E2F4 (Transcription factor E2F4) regulates transcription of SBK1 [HTRIdb, PAZAR, DoRothEA confidence D; PMID 17531812]
Transcription factors without a cited paper, each regulates transcription of SBK1: CEBPA, CTCF, EGR1, ETS1, FOXA1, FOXP1, MITF, STAT1, TFAP2C [PAZAR, DoRothEA confidence D]; E2F1 [ENCODE-proximal]; E2F5, REST, ZNF83 [ReMap, DoRothEA confidence D]; E2F6, EP300, FOSL2, HDAC2, HNF4G, JUND, RXRA, SP1 [ENCODE-distal]; HNF4A [ENCODE-distal, PAZAR, DoRothEA confidence D]

Intercellular roles and location: intracellular, receptor